Glycerol degradation via glycerol kinase pathway in Aspergillus ellipticus CBS 707.79

Class: Polyol metabolism. Proteins placed by automatic annotation (unreviewed entries).

Other members. Genes: BO71DRAFT_339184 (A0A319CV25), BO71DRAFT_453198 (A0A319CYV6)
